Tyrosine metabolism in Flavobacterium frigidarium
Subsystem of Flavobacterium_frigidarium_S12_bc09_testmultiplegenomes (TheMEMOLab/SalmonMicrobialGenomeAtlas_SMGA), a genome-scale metabolic model of Flavobacterium frigidarium. It holds 7 reactions and 11 genes.

1. 2-iminoacetate synthase
   S-Adenosyl-L-methionine + NADPH + L-tyrosine <-> 5-Deoxyadenosine + H+ + Iminoglycine + L-methionine + NADP+ + p-Cresol  (cytosol)
   Genes: Flavobacterium_frigidarium_S12_bc09__testmultiplegenomes.RAST.CDS.337

2. Fumarylacetoacetase, EC 3.7.1.2
   4-fumarylacetoacetate(2-) + H2O -> Acetoacetate + Fumarate + H+  (cytosol)
   Genes: Flavobacterium_frigidarium_S12_bc09__testmultiplegenomes.RAST.CDS.1965 or Flavobacterium_frigidarium_S12_bc09__testmultiplegenomes.RAST.CDS.832

3. prephenate dehydrogenase, EC 1.3.1.12
   NAD+ + Prephenate -> 3-(4-hydroxyphenyl)pyruvate + CO2 + NADH  (cytosol)
   Genes: Flavobacterium_frigidarium_S12_bc09__testmultiplegenomes.RAST.CDS.2796 or Flavobacterium_frigidarium_S12_bc09__testmultiplegenomes.RAST.CDS.2786

4. 4-Hydroxyphenylpyruvate:Oxygen Oxidoreductase, EC 1.13.11.27
   3-(4-hydroxyphenyl)pyruvate + O2 -> CO2 + homogentisate  (cytosol)
   Genes: Flavobacterium_frigidarium_S12_bc09__testmultiplegenomes.RAST.CDS.80

5. Homogentisate:Oxygen 1, 2-Oxidoreductase (Decyclizing), EC 1.13.11.5
   homogentisate + O2 -> 4-maleylacetoacetate + H+  (cytosol)
   Genes: Flavobacterium_frigidarium_S12_bc09__testmultiplegenomes.RAST.CDS.79

6. Tyrosine Transaminase, EC 2.6.1.1, 2.6.1.5, 2.6.1.57
   2-Oxoglutarate + L-tyrosine <-> 3-(4-hydroxyphenyl)pyruvate + L-glutamate  (cytosol)
   Genes: Flavobacterium_frigidarium_S12_bc09__testmultiplegenomes.RAST.CDS.2797 or Flavobacterium_frigidarium_S12_bc09__testmultiplegenomes.RAST.CDS.2797 or (Flavobacterium_frigidarium_S12_bc09__testmultiplegenomes.RAST.CDS.669 or Flavobacterium_frigidarium_S12_bc09__testmultiplegenomes.RAST.CDS.2797 or Flavobacterium_frigidarium_S12_bc09__testmultiplegenomes.RAST.CDS.476) or Flavobacterium_frigidarium_S12_bc09__testmultiplegenomes.RAST.CDS.1617

7. PrephenateNADP+ oxidoreductase(decarboxylating), EC 1.3.1.13
   NADP+ + Prephenate -> 3-(4-hydroxyphenyl)pyruvate + CO2 + NADPH  (cytosol)
   Genes: Flavobacterium_frigidarium_S12_bc09__testmultiplegenomes.RAST.CDS.2796

Genes: Flavobacterium_frigidarium_S12_bc09__testmultiplegenomes.RAST.CDS.337, Flavobacterium_frigidarium_S12_bc09__testmultiplegenomes.RAST.CDS.80, Flavobacterium_frigidarium_S12_bc09__testmultiplegenomes.RAST.CDS.1965, Flavobacterium_frigidarium_S12_bc09__testmultiplegenomes.RAST.CDS.832, Flavobacterium_frigidarium_S12_bc09__testmultiplegenomes.RAST.CDS.79, Flavobacterium_frigidarium_S12_bc09__testmultiplegenomes.RAST.CDS.2796, Flavobacterium_frigidarium_S12_bc09__testmultiplegenomes.RAST.CDS.2786, Flavobacterium_frigidarium_S12_bc09__testmultiplegenomes.RAST.CDS.2797, Flavobacterium_frigidarium_S12_bc09__testmultiplegenomes.RAST.CDS.669, Flavobacterium_frigidarium_S12_bc09__testmultiplegenomes.RAST.CDS.476, Flavobacterium_frigidarium_S12_bc09__testmultiplegenomes.RAST.CDS.1617